Polyketide sugar unit biosynthesis in Mycobacteroides saopaulense
Subsystem of 1578165.6 (emmamglass/ProbioticsAndWomensHealth), a genome-scale metabolic model of Mycobacteroides saopaulense. It holds 3 reactions and 2 genes.
The model file names no subsystems; reactions are grouped by the subsystem or pathway that their identifiers have in BiGG, VMH, KEGG or MetaCyc, so a group may be only a fragment of its pathway.

- dTDP-4-oxo-6-deoxy-D-glucose -> dTDP 1-ester with (6R)-5,6-dihydro-4-hydroxy-6-methyl-5-oxo-2H-pyran + H2O in the cytosol. rxn04290 (EC 4.2.1.-), encoded by ag:ABV49606.
- dTDP-4-oxo-6-deoxy-D-glucose -> dTDP-3,4-dioxo-2,6-dideoxy-D-glucose + H2O in the cytosol. rxn06929 (EC 4.2.1.-, 4.2.1.159), encoded by ag:ABV49606.
- dTDP-3-oxo-4,6-dideoxy-D-glucose + L-Glutamate <-> dTDP-3-amino-3,4,6-trideoxy-D-glucose + 2-Oxoglutarate in the cytosol. Dtdp-3-Amino-3,4,6-Trideoxy-D-Glucose:2-Oxoglutarate Aminotransferase (EC 2.6.1.-), encoded by ag:ABV49595.